# Spliceosome - Colletotrichum fioriniae
KEGG pathway cfj03040
Organism: Colletotrichum fioriniae (Eukaryotes > Fungi > Ascomycetes > Sordariomycetes)
The steps and any description are KEGG's general ones. This genome's genes are matched to them by orthology.
Class: Genetic Information Processing > Transcription

[Genes]
  CFIO01_11171: DEAD/DEAH box helicase [K12811; EC 5.6.2.7]
  CFIO01_11474: ATP-dependent RNA helicase SUB2 [K12812; EC 5.6.2.7]
  CFIO01_01983: helicase associated domain-containing protein [K12813; EC 5.6.2.6]
  CFIO01_11952: helicase associated domain-containing protein [K12815; EC 5.6.2.6]
  CFIO01_09210: WD repeat domain-containing protein [K12816]
  CFIO01_10069: Prp18 domain-containing protein [K12817]
  CFIO01_00101: helicase associated domain-containing protein [K12818; EC 5.6.2.6]
  CFIO01_09387: pre-mRNA-splicing factor SLU7 [K12819]
  CFIO01_12721: helicase associated domain-containing protein [K12820; EC 5.6.2.6]
  CFIO01_07428: LSM domain-containing protein [K11086]
  CFIO01_02504: LSM domain-containing protein [K11096]
  CFIO01_01099: LSM domain-containing protein [K11088]
  CFIO01_00493: LSM domain-containing protein [K11097]
  CFIO01_12719: LSM domain-containing protein [K11098]
  CFIO01_11729: LSM domain-containing protein [K11099]
  CFIO01_09801: U1 small nuclear ribonucleoprotein [K11093]
  CFIO01_09494: glucose N-acetyltransferase 1 [K11095]
  CFIO01_11094: FF domain-containing protein [K12821]
  CFIO01_08676: DEAD/DEAH box helicase [K12823; EC 5.6.2.7]
  CFIO01_10358: U2 small nuclear ribonucleoprotein A [K11092]
  CFIO01_00514: RNA recognition domain-containing protein [K11094]
  CFIO01_01383: RNA recognition domain-containing protein [K11094]
  CFIO01_09403: hypothetical protein [K12825]
  CFIO01_04850: splicing factor 3A subunit 2 [K12826]
  CFIO01_06493: splicing factor 3a [K12827]
  CFIO01_12645: splicing factor 3B subunit 1 [K12828]
  CFIO01_10705: hypothetical protein [K12829]
  CFIO01_11472: pre-mRNA-splicing factor rse-1 [K12830]
  CFIO01_06946: RNA recognition domain-containing protein [K12831]
  CFIO01_11153: splicing factor 3B subunit 10 [K12832]
  CFIO01_03702: RNA recognition domain-containing protein [K12833]
  CFIO01_04358: hypothetical protein [K12834]
  CFIO01_03016: hypothetical protein [K12836]
  CFIO01_03709: U2 snRNP auxilliary factor [K12837]
  CFIO01_03496: hypothetical protein [K12839]
  CFIO01_02356: G-patch domain-containing protein [K12840]
  CFIO01_08108: coatamer subunit protein [K12842]
  CFIO01_12643: U6 snRNA-associated Sm-like protein LSm2 [K12621]
  CFIO01_07188: LSM domain-containing protein [K12622]
  CFIO01_02446: hypothetical protein [K12624]
  CFIO01_13510: U6 snRNA-associated Sm-like protein LSm6 [K12625]
  CFIO01_12290: LSM domain-containing protein [K12626]
  CFIO01_10748: LSM domain-containing protein [K12627]
  CFIO01_03146: pre-mRNA processing factor 3 [K12843]
  CFIO01_11913: WD domain-containing protein [K12662]
  CFIO01_07288: Prp31 C terminal domain-containing protein [K12844]
  CFIO01_02392: ribonucleoprotein-associated protein [K12845]
  CFIO01_02464: hypothetical protein [K12846]
  CFIO01_07012: ubiquitin carboxyl-terminal hydrolase [K12847]
  CFIO01_10179: SART-1 family protein [K11984]
  CFIO01_09792: PRP38 family protein [K12849]
  CFIO01_10855: elongation factor Tu GTP binding domain-containing protein [K12852]
  CFIO01_03007: Sec63 Brl domain-containing protein [K12854; EC 5.6.2.6]
  CFIO01_05546: PRP1 splicing factor [K12855]
  CFIO01_01790: PROCN domain-containing protein [K12856]
  CFIO01_11407: WD repeat domain-containing protein [K12857]
  CFIO01_09868: pre-mRNA-splicing ATP-dependent RNA helicase PRP28 [K12858; EC 5.6.2.7]
  CFIO01_09282: mitosis protein DIM1 [K12859]
  CFIO01_11021: hypothetical protein [K10599; EC 2.3.2.27]
  CFIO01_09112: myb-like DNA-binding domain-containing protein [K12860]
  CFIO01_05520: breast carcinoma amplified sequence 2 [K12861]
  CFIO01_08154: WD domain-containing protein [K12862]
  CFIO01_12841: Cwf15/Cwc15 cell cycle control protein [K12863]
  CFIO01_11394: hypothetical protein [K12864]
  CFIO01_01574: hsp70-like protein [K03283]
  CFIO01_08257: hsp70-like protein [K03283]
  CFIO01_10107: SKIP/SNW domain-containing protein [K06063]
  CFIO01_00516: pre-mRNA-splicing factor SYF1 [K12867]
  CFIO01_11358: SYF2 splicing factor [K12868]
  CFIO01_07289: pre-mRNA-splicing factor CLF1 [K12869]
  CFIO01_11187: pre-mRNA-splicing factor ISY1 [K12870]
  CFIO01_13120: cyclophilin type peptidyl-prolyl cis-trans isomerase/CLD [K12733; EC 5.2.1.8]
  CFIO01_11490: cwf18 pre-mRNA splicing factor [K12871]
  CFIO01_12168: RNA recognition domain-containing protein [K12872]
  CFIO01_11816: hypothetical protein [K12873]
  CFIO01_03169: intron-binding protein aquarius [K12874]
  CFIO01_06494: ATP-dependent RNA helicase FAL1 [K13025; EC 5.6.2.7]
  CFIO01_12369: RNA recognition domain-containing protein [K12876]
  CFIO01_00280: mago nashi [K12877]
  CFIO01_03168: guanylate kinase [K12878]
  CFIO01_03084: THO complex subunit 2 [K12879]
  CFIO01_08123: WD domain-containing protein [K12880]
  CFIO01_08280: RNA recognition domain-containing protein [K12881]
  CFIO01_03026: RNA binding protein [K12881]
  CFIO01_02452: hypothetical protein [K12882]
  CFIO01_03139: RNA recognition domain-containing protein [K12883]
